Organism: Aliidongia dinghuensis. Proteins placed by automatic annotation (unreviewed entries).

Sub-pathway: S-methyl-5-thio-alpha-D-ribose 1-phosphate from S-methyl-5'-thioadenosine (phosphorylase route)
Step 1 of 1: S-methyl-5'-thioadenosine phosphorylase (EC 2.4.2.28). Genes: mtnP (GCM10011611_12260, A0A8J3E2A1)
  S-methyl-5'-thioadenosine + phosphate = 5-(methylsulfanyl)-alpha-D-ribose 1-phosphate + adenine [RHEA:11852]

Sub-pathway: L-methionine from S-methyl-5-thio-alpha-D-ribose 1-phosphate
Step 1 of 6: S-methyl-5-thioribose-1-phosphate isomerase (EC 5.3.1.23). Genes: mtnA (GCM10011611_12250, A0A8J2YQU0)
  5-(methylsulfanyl)-alpha-D-ribose 1-phosphate = 5-(methylsulfanyl)-D-ribulose 1-phosphate [RHEA:19989]
  5-deoxy-alpha-D-ribose 1-phosphate = 5-deoxy-D-ribulose 1-phosphate [RHEA:61296]

Pathway: L-methionine biosynthesis via salvage pathway (amino-acid biosynthesis) in Aliidongia dinghuensis.
